# Amino acid metabolism > aspartate group amino acid biosynthesis > aspartate-derived amino acids > lysine > diaminopimelate decarboxylase

Organism: Manihot esculenta
Source: MapMan bin assignment (MapMan store resource 540)

Genes assigned to this bin (1):
- LOC110613488 (diaminopimelate decarboxylase 2, chloroplastic)

Identifier: 4.2.2.3.5
Parent bin: Amino acid metabolism > aspartate group amino acid biosynthesis > aspartate-derived amino acids > lysine
